ADP-L-glycero-beta-D-manno-heptose biosynthesis in Paraburkholderia diazotrophica

Class: Nucleotide-sugar biosynthesis. Proteins placed by automatic annotation (unreviewed entries).

Sub-pathway: ADP-L-glycero-beta-D-manno-heptose from D-glycero-beta-D-manno-heptose 7-phosphate
Step 4 of 4: ADP-glyceromanno-heptose 6-epimerase (EC 5.1.3.20). Genes: hldD (SAMN05192539_1014176, A0A1H7AEL5)
  ADP-D-glycero-beta-D-manno-heptose = ADP-L-glycero-beta-D-manno-heptose [RHEA:17577]
